One subsystem of EMBL GEMs Alteromonas confluentis KCTC 42603, a genome-scale metabolic model of Alteromonas confluentis KCTC 42603: 4 reactions and 1 gene.
The model file names no subsystems; reactions are grouped by the subsystem or pathway that their identifiers have in BiGG, VMH, KEGG or MetaCyc, so a group may be only a fragment of its pathway.

1. Nicotinamide ribonucleotide phosphohydrolase, EC 3.1.3.5
   H2O + NMN => Phosphate + N Ribosylnicotinamide C11H15N2O5  (cytosol)
   Genes: WP_070124077.1

2. Purine nucleoside phosphorylase, EC 2.4.2.1
   Phosphate + N Ribosylnicotinamide C11H15N2O5 <=> H+ + Nicotinamide + Alpha-D-Ribose 1-phosphate  (cytosol)

3. Nicotinate D-ribonucleotide synthase (ATP), EC 2.7.1.173
   ATP + Nicotinate D-ribonucleoside => ADP + H+ + Nicotinate D-ribonucleotide  (cytosol)
   Genes: WP_070124077.1

4. 5'-nucleotidase, EC 3.1.3.5
   H2O + Nicotinate D-ribonucleotide => Phosphate + Nicotinate D-ribonucleoside  (cytosol)

Subsystem: NAD Metabolism